# Sulfur metabolism - Eggerthella guodeyinii
KEGG pathway egd00920
Organism: Eggerthella guodeyinii (Prokaryotes > Bacteria > Actinomycetota > Eggerthella)
The steps and any description are KEGG's general ones. This genome's genes are matched to them by orthology.
Class: Metabolism > Energy metabolism

[Cysteine biosynthesis, serine => cysteine (module M00021, complete in this genome)]
(1) L-Serine => O-Acetyl-L-serine. L-Serine + Acetyl-CoA <=> O-Acetyl-L-serine + CoA (R00586, EC 2.3.1.30). Catalysed by serine O-acetyltransferase: GS424_004325.
(2) O-Acetyl-L-serine + Hydrogen sulfide => L-Cysteine. O-Acetyl-L-serine + Hydrogen sulfide <=> L-Cysteine + Acetate (R00897, EC 2.5.1.47). Catalysed by cysteine synthase: cysK (GS424_012940).

[Dissimilatory sulfate reduction, sulfate => H2S (module M00596, partly present)]
(1) Sulfate <=> Adenylyl sulfate. Reaction R00529. No gene is listed for this step.
(2) Adenylyl sulfate <=> Sulfite. Reaction R08553. No gene is listed for this step.
(3) Sulfite <=> Protein-trisulfide. Protein-trisulfide + NAD+ + 3 H2O <=> Protein dithiol + Sulfite + NADH + H+ (R00861, EC 1.8.1.22). Catalysed by dissimilatory sulfite reductase alpha subunit: dsrA (GS424_009595); dissimilatory sulfite reductase beta subunit: dsrB (GS424_009590).
(4) Protein-trisulfide <=> Hydrogen sulfide. Hydrogen sulfide + Protein dithiol + 2 p-Benzoquinone <=> Protein-trisulfide + 2 Hydroquinone (R13227, EC 1.8.5.10). Catalysed by [DsrC]-trisulfide reductase subunit M: dsrM (GS424_009550); [DsrC]-trisulfide reductase subunit K: GS424_009545; [DsrC]-trisulfide reductase subunit J: dsrJ (GS424_009540); [DsrC]-trisulfide reductase subunit O: GS424_009535; [DsrC]-trisulfide reductase subunit P: nrfD (GS424_009530).

[Further reactions]
- 3'-Phosphoadenylyl sulfate => Adenylyl sulfate. 3'-Phosphoadenylyl sulfate + H2O <=> Adenylyl sulfate + Orthophosphate (R00508, EC 3.1.3.7). Catalysed by bifunctional oligoribonuclease and PAP phosphatase NrnA: GS424_010245.
- Sulfite => Sulfate. Sulfite + H2O + 2 Ferricytochrome c <=> Sulfate + 2 Ferrocytochrome c + 2 H+ (R00528, EC 1.8.2.1). Catalysed by sulfite dehydrogenase (cytochrome) subunit A: GS424_002260, GS424_004950.
- Dimethyl sulfoxide => Dimethyl sulfide. Dimethyl sulfide + Menaquinone + H2O <=> Dimethyl sulfoxide + Menaquinol (R09501, EC 1.8.5.3). Catalysed by dimethyl sulfoxide reductase iron-sulfur subunit: GS424_003890, GS424_003905, GS424_003965, GS424_004040, GS424_004090, GS424_004915, GS424_005405, GS424_006715, GS424_010605, GS424_012880, GS424_013455, GS424_016765; dimethyl sulfoxide reductase membrane subunit: nrfD (GS424_003895), nrfD (GS424_003910), nrfD (GS424_003970), nrfD (GS424_004045), nrfD (GS424_004095), nrfD (GS424_006720), nrfD (GS424_010600), nrfD (GS424_013450); anaerobic dimethyl sulfoxide reductase subunit A: GS424_003885, GS424_003900, GS424_003960, GS424_004035, GS424_004085, GS424_006710, GS424_010610, GS424_012875, GS424_016770, GS424_017515; anaerobic dimethyl sulfoxide reductase subunit B: dmsB (GS424_002440), dmsB (GS424_002445), GS424_002660, GS424_002665, GS424_013750, dmsB (GS424_015470).
- Thiosulfate <=> Hydrogen sulfide + Sulfite. Thiosulfate + Menaquinol <=> Sulfite + Hydrogen sulfide + Menaquinone (R10149, EC 1.8.5.5). Catalysed by thiosulfate reductase / polysulfide reductase chain A: GS424_002570, GS424_002595, GS424_016830.
- Tetrathionate => Thiosulfate. Tetrathionate + 2 e- <=> 2 Thiosulfate (R10150). Catalysed by tetrathionate reductase subunit A: GS424_003340, GS424_008030, GS424_008080.
- Acrylic acid <=> Propanoate (R13556, EC 1.3.-.-). Catalysed by acrylate reductase flavoprotein subunit: GS424_016900.
- L-Homoserine => O-Succinyl-L-homoserine. Succinyl-CoA + L-Homoserine <=> CoA + O-Succinyl-L-homoserine (R01777, EC 2.3.1.46). Catalysed by homoserine O-succinyltransferase/O-acetyltransferase: metA (GS424_001715).
- Trithionate + HO- + NAD+ + 2 H2O <=> 3 HSO3- + NADH + H+ (R00295, EC 1.8.1.22). Catalysed by dissimilatory sulfite reductase alpha subunit: dsrA; dissimilatory sulfite reductase beta subunit: dsrB.

[Modules complete in this genome]
- Cysteine biosynthesis, serine => cysteine (M00021)
